Cysteine Metabolism in Lihuaxuella thermophila DSM 46701
Subsystem of EMBL GEMs Lihuaxuella thermophila DSM 46701, a genome-scale metabolic model of Lihuaxuella thermophila DSM 46701. It holds 12 reactions and 16 genes.
The model file names no subsystems; reactions are grouped by the subsystem or pathway that their identifiers have in BiGG, VMH, KEGG or MetaCyc, so a group may be only a fragment of its pathway.

reaction | equation | compartment | EC | gene rule | PMID
AMPTASECG: Alanyl aminopeptidase (cys-gly) | Cys-Gly + H2O => L-Cysteine + Glycine | cytosol | 3.4.13.18 | WP_089964346.1 or WP_089966873.1 | -
AHSERL4: Cysteine synthase  Thiosulfate | O-Acetyl-L-serine + Reduced thioredoxin + Thiosulfate <=> Acetate + L-Cysteine + H+ + Sulfite + Oxidized thioredoxin | cytosol | 2.5.1.47, 2.5.1.49, 4.2.99.8 | WP_089971719.1 | -
CYSDS: Cysteine Desulfhydrase | L-Cysteine + H2O => Hydrogen sulfide + Ammonium + Pyruvate | cytosol | 4.4.1.8 | WP_089965076.1 or WP_089966597.1 or WP_089968556.1 | -
CYSS: Cysteine synthase | O-Acetyl-L-serine + Hydrogen sulfide => Acetate + L-Cysteine + H+ | cytosol | 2.5.1.65 | WP_089966895.1 or WP_089966987.1 | -
CYSDSF: Cysteine desulfurase | L-Cysteine => L-Alanine + Sulfur | cytosol | - | WP_089964346.1 | -
CYSS_2: Cysteine synthase | O-Acetyl-L-serine + Hydrogen sulfide => Acetate + L-Cysteine | cytosol | 2.5.1.47, 2.5.1.65 | WP_089971719.1 | -
SADT2: Sulfate adenyltransferase | ATP + GTP + H2O + Sulfate => Adenosine 5'-phosphosulfate + GDP + Phosphate + Diphosphate | cytosol | 2.7.7.4 | WP_089971449.1 | -
ADSK: Adenylyl-sulfate kinase | Adenosine 5'-phosphosulfate + ATP => ADP + H+ + 3'-Phosphoadenylyl sulfate | cytosol | 2.7.1.25 | WP_089966037.1 or WP_089969808.1 | -
PAPSR: Phosphoadenylyl-sulfate reductase (thioredoxin) | 3'-Phosphoadenylyl sulfate + Reduced thioredoxin => 2 H+ + Adenosine 3',5'-bisphosphate + Sulfite + Oxidized thioredoxin | cytosol | 1.8.4.8 | WP_089964405.1 or WP_089966366.1 or WP_089966891.1 | -
BPNT: 3',5'-bisphosphate nucleotidase | H2O + Adenosine 3',5'-bisphosphate => AMP + Phosphate | cytosol | 3.1.3.7 | - | -
SERAT: Serine O-acetyltransferase | Acetyl-CoA + L-Serine <=> O-Acetyl-L-serine + CoA | cytosol | 2.3.1.30 | WP_089970096.1 or WP_089971392.1 | -
SLCYSS: O-acetyl-L-serine sulfhydrylase | O-Acetyl-L-serine + Thiosulfate => Acetate + S-Sulfo-L-cysteine | cytosol | 2.5.1.47 | WP_089966597.1 or WP_089971719.1 | -

Genes: WP_089966037.1, WP_089969808.1, WP_089971719.1, WP_089964346.1, WP_089966873.1, WP_089965076.1, WP_089966597.1, WP_089968556.1, WP_089966895.1, WP_089966987.1, WP_089964405.1, WP_089966366.1, WP_089966891.1, WP_089971449.1, WP_089970096.1, WP_089971392.1